# Inositol phosphate metabolism - Acidianus sulfidivorans
KEGG pathway asul00562
Organism: Acidianus sulfidivorans (Prokaryotes > Archaea > Thermoproteota > Acidianus)
Derived from the reference map by orthology, which does not show that the pathway is active here.
Only part of this genome's gene assignments is listed here.
Class: Metabolism > Carbohydrate metabolism

Reactions:
1D-myo-Inositol 3-phosphate => myo-Inositol. 1D-myo-Inositol 3-phosphate + H2O <=> myo-Inositol + Orthophosphate (R01187, EC 3.1.3.25). Catalysed by myo-inositol-1(or 4)-monophosphatase: DFR86_03050.
Inositol 1-phosphate => myo-Inositol. Inositol 1-phosphate + H2O <=> myo-Inositol + Orthophosphate (R01185, EC 3.1.3.25). Catalysed by myo-inositol-1(or 4)-monophosphatase: DFR86_03050.
Glycerone phosphate => D-Glyceraldehyde 3-phosphate. D-Glyceraldehyde 3-phosphate <=> Glycerone phosphate (R01015, EC 5.3.1.1). Catalysed by triosephosphate isomerase (TIM): tpiA (DFR86_07360).
myo-Inositol 4-phosphate => myo-Inositol. myo-Inositol 4-phosphate + H2O <=> myo-Inositol + Orthophosphate (R01186, EC 3.1.3.25). Catalysed by myo-inositol-1(or 4)-monophosphatase: DFR86_03050.
D-Glucose 6-phosphate <=> 1D-myo-Inositol 3-phosphate (R07324, EC 5.5.1.4). Catalysed by myo-inositol-1-phosphate synthase: DFR86_08715, DFR86_09555.
